Pyrimidine metabolism in Nostoc sp. PCC 7120 = FACHB-418
Subsystem of KBase model GCF_000009705.1, a genome-scale metabolic model of Nostoc sp. PCC 7120 = FACHB-418. It holds 35 reactions and 28 genes.
The model file names no subsystems; reactions are grouped by the subsystem or pathway that their identifiers have in BiGG, VMH, KEGG or MetaCyc, so a group may be only a fragment of its pathway.

- ATP + CMP + H+ <=> ADP + CDP in the cytosol. ATP:CMP phosphotransferase (EC 2.7.4.14, 2.7.4.25), encoded by PCC7120DELTA_RS16450.
- ATP + CDP <=> ADP + CTP in the cytosol. ATP:CDP phosphotransferase (EC 2.7.4.6), encoded by PCC7120DELTA_RS18745.
- ATP + NH3 + UTP <=> ADP + Phosphate + CTP + 2 H+ in the cytosol. UTP:ammonia ligase(ADP-forming) (EC 6.3.4.2), encoded by PCC7120DELTA_RS26595.
- H2O + CTP + H+ => NH3 + UTP in the cytosol. CTP aminohydrolase (EC 3.5.4.13), encoded by PCC7120DELTA_RS02305.
- H2O + ATP + L-Glutamine + UTP => ADP + Phosphate + L-Glutamate + CTP + 2 H+ in the cytosol. UTP:L-glutamine amido-ligase (ADP-forming) (EC 6.3.4.2), encoded by PCC7120DELTA_RS26595.
- CTP + trdrd => H2O + dCTP + trdox in the cytosol. 2'-Deoxyuridine 5'-triphosphate:oxydized-thioredoxin 2'-oxidoreductase (EC 1.17.4.2), no gene assigned.
- ATP + dCDP <=> ADP + dCTP in the cytosol. ATP:dCDP phosphotransferase (EC 2.7.4.6), encoded by PCC7120DELTA_RS18745.
- H2O + H+ + dCTP => NH3 + dUTP in the cytosol. dCTP aminohydrolase (EC 3.5.4.13), encoded by PCC7120DELTA_RS02305.
- ATP + dUDP <=> ADP + dUTP in the cytosol. ATP:dUDP phosphotransferase (EC 2.7.4.6), encoded by PCC7120DELTA_RS18745.
- NADPH + H+ + trdox <=> NADP + trdrd in the cytosol. NADPH:oxidized-thioredoxin oxidoreductase (EC 1.6.4.5, 1.8.1.9), encoded by PCC7120DELTA_RS24200 and PCC7120DELTA_RS05560 and PCC7120DELTA_RS12870.
- UTP + Cytidine <=> UDP + CMP + H+ in the cytosol. UTP:cytidine 5'-phosphotransferase (EC 2.7.1.48), encoded by PCC7120DELTA_RS13585.
- ATP + UDP <=> ADP + UTP in the cytosol. ATP:UDP phosphotransferase (EC 2.7.4.6), encoded by PCC7120DELTA_RS18745.
- ATP + H+ + dCMP <=> ADP + dCDP in the cytosol. ATP:dCMP phosphotransferase (EC 2.7.4.14, 2.7.4.25), encoded by PCC7120DELTA_RS16450.
- H2O + H+ + Cytosine => NH3 + Uracil in the cytosol. Cytosine aminohydrolase (EC 3.5.4.1), encoded by PCC7120DELTA_RS18170.
- Uracil + ribose-5-phosphate => H2O + Pseudouridine 5'-phosphate in the cytosol. uracil hydro-lyase (adding D-ribose 5-phosphate;pseudouridine-5'-phosphate-forming) (EC 3.2.-.-, 4.2.1.70), encoded by (PCC7120DELTA_RS09515 and PCC7120DELTA_RS22670) or (PCC7120DELTA_RS04535 and PCC7120DELTA_RS21070 and PCC7120DELTA_RS04655 and PCC7120DELTA_RS22110).
- Uracil + PRPP => PPi + H+ + UMP in the cytosol. UMP:diphosphate phospho-alpha-D-ribosyltransferase (EC 2.4.2.9), encoded by PCC7120DELTA_RS12125.
- GTP + Uridine <=> GDP + H+ + UMP in the cytosol. GTP:uridine 5'-phosphotransferase (EC 2.7.1.48), encoded by PCC7120DELTA_RS13585.
- ATP + Uridine <=> ADP + H+ + UMP in the cytosol. ATP:uridine 5'-phosphotransferase (EC 2.7.1.48), encoded by PCC7120DELTA_RS13585.
- ITP + Uridine <=> H+ + IDP + UMP in the cytosol. ITP:uridine 5'-phosphotransferase (EC 2.7.1.48), encoded by PCC7120DELTA_RS13585.
- ITP + Cytidine <=> CMP + H+ + IDP in the cytosol. ITP:cytidine 5'-phosphotransferase (EC 2.7.1.48), encoded by PCC7120DELTA_RS16450.
- ATP + H+ + UMP => ADP + UDP in the cytosol. ATP:UMP phosphotransferase (EC 2.7.4.14, 2.7.4.22, 2.7.4.4), no gene assigned.
- Phosphate + Uridine <=> Uracil + Ribose 1-phosphate in the cytosol. Uridine:phosphate alpha-D-ribosyltransferase (EC 2.4.2.2, 2.4.2.3), encoded by PCC7120DELTA_RS20850.
- PRPP + Orotate => PPi + H+ + Orotidylic acid in the cytosol. Orotidine-5'-phosphate:diphosphate phospho-alpha-D-ribosyl-transferase (EC 2.4.2.10), encoded by PCC7120DELTA_RS27050 and PCC7120DELTA_RS16485.
- H+ + Orotidylic acid => CO2 + UMP in the cytosol. orotidine-5'-phosphate carboxy-lyase (UMP-forming) (EC 4.1.1.23), encoded by PCC7120DELTA_RS16675 and PCC7120DELTA_RS16485.
- H2O + S-Dihydroorotate <=> H+ + N-Carbamoyl-L-aspartate in the cytosol. (S)-Dihydroorotate amidohydrolase (EC 3.5.2.3), encoded by PCC7120DELTA_RS18435 and PCC7120DELTA_RS13360.
- GTP + Cytidine <=> GDP + CMP + H+ in the cytosol. GTP:cytidine 5'-phosphotransferase (EC 2.7.1.-, 2.7.1.48), encoded by PCC7120DELTA_RS13585.
- H2O + H+ + 5-Methylcytosine => NH3 + Thymine in the cytosol. 5-Methylcytosine aminohydrolase (EC 3.5.4.1), encoded by PCC7120DELTA_RS18170.
- H2O + 2 ATP + L-Glutamine + H2CO3 => 2 ADP + Phosphate + L-Glutamate + 2 H+ + Carbamoylphosphate in the cytosol. hydrogen-carbonate:L-glutamine amido-ligase (ADP-forming, carbamate-phosphorylating) (EC 6.3.5.5), encoded by PCC7120DELTA_RS07635 and PCC7120DELTA_RS20760.
- L-Aspartate + Carbamoylphosphate => Phosphate + H+ + N-Carbamoyl-L-aspartate in the cytosol. Carbamoyl-phosphate:L-aspartate carbamoyltransferase (EC 2.1.3.2), encoded by PCC7120DELTA_RS10200.
- ATP + Cytidine <=> ADP + CMP + H+ in the cytosol. ATP:cytidine 5'-phosphotransferase (EC 2.7.1.-, 2.7.1.213, 2.7.1.48), encoded by PCC7120DELTA_RS13585.
- ATP + dTDP <=> ADP + TTP in the cytosol. ATP:dTDP phosphotransferase (EC 2.7.4.6), encoded by PCC7120DELTA_RS18745.
- H2O + dUMP => Phosphate + Deoxyuridine in the cytosol. 2'-Deoxyuridine 5'-monophosphate phosphohydrolase (EC 3.1.3.5), encoded by PCC7120DELTA_RS25840 and PCC7120DELTA_RS17450.
- ATP + Deoxyuridine => ADP + H+ + dUMP in the cytosol. ATP:deoxyuridine 5'-phosphotransferase (EC 2.7.1.21), no gene assigned.
- 5-10-Methylenetetrahydrofolate + dUMP + FADH2 => FAD + H+ + Tetrahydrofolate + dTMP in the cytosol. 5,10-methylenetetrahydrofolate,NADPH:dUMP C-methyltransferase (EC 2.1.1.148), no gene assigned.
- ATP + H+ + dTMP <=> ADP + dTDP in the cytosol. ATP:dTMP phosphotransferase (EC 2.7.4.12, 2.7.4.13, 2.7.4.9), encoded by PCC7120DELTA_RS25165.

Genes: PCC7120DELTA_RS16450, PCC7120DELTA_RS18745, PCC7120DELTA_RS16675, PCC7120DELTA_RS16485, PCC7120DELTA_RS18170, PCC7120DELTA_RS27050, PCC7120DELTA_RS18435, PCC7120DELTA_RS13360, PCC7120DELTA_RS13585, PCC7120DELTA_RS09515, PCC7120DELTA_RS22670, PCC7120DELTA_RS04535, PCC7120DELTA_RS21070, PCC7120DELTA_RS04655, PCC7120DELTA_RS22110, PCC7120DELTA_RS12125, PCC7120DELTA_RS26595, PCC7120DELTA_RS10200, PCC7120DELTA_RS02305, PCC7120DELTA_RS07635, PCC7120DELTA_RS20760, PCC7120DELTA_RS20850, PCC7120DELTA_RS25840, PCC7120DELTA_RS17450, PCC7120DELTA_RS25165, PCC7120DELTA_RS24200, PCC7120DELTA_RS05560, PCC7120DELTA_RS12870